A KEGG organism pathway
Organism: Mycolicibacter minnesotensis (Prokaryotes > Bacteria > Actinomycetota > Mycolicibacter)
Genes are placed on KEGG's reference pathway by orthology. The organism may not use every step.

Genes
* ssb (MMIN_17070): single-stranded DNA-binding protein [K03111]
* MMIN_30250: single-stranded DNA-binding protein [K03111]
* recF (MMIN_17570): DNA replication and repair protein RecF [K03629]
* recO (MMIN_31650): DNA repair protein RecO [K03584]
* recR (MMIN_14540): recombination protein RecR [K06187]
* recA (MMIN_01890): protein RecA [K03553]
* polA (MMIN_34230): DNA polymerase I [K02335; EC 2.7.7.7]
* ruvA (MMIN_00730): Holliday junction ATP-dependent DNA helicase RuvA [K03550]
* ruvB (MMIN_00720): Holliday junction ATP-dependent DNA helicase RuvB [K03551; EC 5.6.2.4]
* ruvC (MMIN_00740): crossover junction endodeoxyribonuclease RuvC [K01159; EC 3.1.21.10]
* recG (MMIN_03770): ATP-dependent DNA helicase RecG [K03655; EC 5.6.2.4]
* MMIN_17770: ATPase AAA [K03655; EC 5.6.2.4]
* recB (MMIN_23140): RecBCD enzyme subunit RecB [K03582; EC 3.1.11.5]
* recC (MMIN_23150): RecBCD enzyme subunit RecC [K03583; EC 3.1.11.5]
* recD (MMIN_23130): RecBCD enzyme subunit RecD [K03581; EC 3.1.11.5]
* dnaE1 (MMIN_37830): DNA-directed DNA polymerase [K02337; EC 2.7.7.7]
* dnaN (MMIN_17560): DNA polymerase III subunit beta [K02338; EC 2.7.7.7]
* MMIN_14610: DNA polymerase III subunit gamma/tau [K02343; EC 2.7.7.7]
* MMIN_30950: hypothetical protein [K02340; EC 2.7.7.7]
* MMIN_13460: DNA polymerase [K02341; EC 2.7.7.7]
* MMIN_14460: DNA polymerase III subunit epsilon [K02342; EC 2.7.7.7]
* MMIN_33230: hypothetical protein [K02342; EC 2.7.7.7]
* priA_2 (MMIN_39020): putative primosomal protein N' [K04066; EC 5.6.2.4]

The pathway described above: Homologous recombination - Mycolicibacter minnesotensis
KEGG pathway mmin03440
Class: Genetic Information Processing > Replication and repair

Homologous recombination (HR) is essential for the accurate repair of DNA double-strand breaks (DSBs), potentially lethal lesions. HR takes place in the late S-G2 phase of the cell cycle and involves the generation of a single-stranded region of DNA, followed by strand invasion, formation of a Holliday junction, DNA synthesis using the intact strand as a template, branch migration and resolution. It is investigated that RecA/Rad51 family proteins play a central role. The breast cancer susceptibility protein Brca2 and the RecQ helicase BLM (Bloom syndrome mutated) are tumor suppressors that maintain genome integrity, at least in part, through HR.
